One subsystem of AGORA2 Lactobacillus johnsonii ERR2221124, a genome-scale metabolic model of Lactobacillus johnsonii ERR2221124, version 2.01: 8 reactions and 3 genes.
Reactions are grouped by the subsystem they have in other AGORA2 strains.

reaction | equation | compartment | EC | gene rule | PMID
Erythrose 4-phosphate dehydrogenase | D-Erythrose 4-phosphate + Water + Nicotinamide adenine dinucleotide <=> 4-Phospho-D-erythronate + 2 proton + Nicotinamide adenine dinucleotide - reduced | cytoplasm | 1.2.1.72 | ERR2221124.contigs.RAST.CDS.1306 | -
Pyridoxine biosynthesis glutamine amidotransferase | Glyceraldehyde 3-phosphate + L-glutamine + D-ribulose 5-phosphate(2-) => L-glutamate + 3 Water + proton + hydrogenphosphate + Pyridoxal 5-phosphate | cytoplasm | 2.4.2.- | - | -
Pyridoxamine Kinase | ATP + Pyridoxamine => ADP + proton + Pyridoxamine 5-phosphate | cytoplasm | 2.7.1.35 | ERR2221124.contigs.RAST.CDS.372 | -
Pyridoxamine 5-Phosphate Oxidase | Water + O2 + Pyridoxamine 5-phosphate => Hydrogen peroxide + Ammonium + Pyridoxal 5-phosphate | cytoplasm | 1.4.3.5 | ERR2221124.contigs.RAST.CDS.44 | -
Pyridoxal Kinase | ATP + Pyridoxal => ADP + proton + Pyridoxal 5-phosphate | cytoplasm | 2.7.1.35 | ERR2221124.contigs.RAST.CDS.372 | -
Pyridoxine Kinase | ATP + Pyridoxine => ADP + proton + Pyridoxine 5-phosphate | cytoplasm | 2.7.1.35 | ERR2221124.contigs.RAST.CDS.372 | -
Pyridoxine 5-Phosphate Oxidase | O2 + Pyridoxine 5-phosphate => Hydrogen peroxide + Pyridoxal 5-phosphate | cytoplasm | 1.4.3.5 | ERR2221124.contigs.RAST.CDS.44 | -
pyridoxine 5-phosphate oxidase (anaerboic | Nicotinamide adenine dinucleotide + Pyridoxine 5-phosphate => proton + Nicotinamide adenine dinucleotide - reduced + Pyridoxal 5-phosphate | cytoplasm | 1.4.3.5 | - | -

Subsystem: Vitamin B6 metabolism